Organism: Acidimicrobium ferrooxidans DSM 10331. Proteins placed by automatic annotation (unreviewed entries).

Sub-pathway: 1-deoxy-D-xylulose 5-phosphate from D-glyceraldehyde 3-phosphate and pyruvate
Step 1 of 1: 1-deoxy-D-xylulose-5-phosphate synthase (EC 2.2.1.7). Genes: dxs (Afer_0479, C7M352)
  D-glyceraldehyde 3-phosphate + pyruvate + H(+) = 1-deoxy-D-xylulose 5-phosphate + CO2 [RHEA:12605]

Pathway: 1-deoxy-D-xylulose 5-phosphate biosynthesis (metabolic intermediate biosynthesis) in Acidimicrobium ferrooxidans DSM 10331.
